EMBL GEMs Raineyella antarctica LZ 22: Pentose phosphate pathway
Organism: Raineyella antarctica LZ 22
12 reactions and 15 genes.
The model file names no subsystems; reactions are grouped by the subsystem or pathway that their identifiers have in BiGG, VMH, KEGG or MetaCyc, so a group may be only a fragment of its pathway.

- 2-Dehydro-3-deoxy-D-gluconate 6-phosphate → Glyceraldehyde 3-phosphate + Pyruvate in the cytosol. 2-dehydro-3-deoxy-phosphogluconate aldolase (EC 4.1.2.55), no gene assigned.
- Glyceraldehyde 3-phosphate + Sedoheptulose 7-phosphate ⇌ D-Erythrose 4-phosphate + D-Fructose 6-phosphate in the cytosol. Transaldolase (EC 2.2.1.2), encoded by WP_092605917.1.
- Sedoheptulose 1,7-bisphosphate ⇌ Dihydroxyacetone phosphate + D-Erythrose 4-phosphate in the cytosol. Sedoheptulose 1,7-bisphosphate D-glyceraldehyde-3-phosphate-lyase (EC 4.1.2.13), no gene assigned.
- D-Erythrose 4-phosphate + D-Xylulose 5-phosphate ⇌ D-Fructose 6-phosphate + Glyceraldehyde 3-phosphate in the cytosol. Transketolase (EC 2.2.1.1), encoded by WP_092605919.1 or (WP_092606348.1 and WP_092606350.1) or (WP_092606700.1 and WP_092606703.1).
- Alpha-D-Ribose 5-phosphate + D-Xylulose 5-phosphate ⇌ Glyceraldehyde 3-phosphate + Sedoheptulose 7-phosphate in the cytosol. Transketolase (EC 2.2.1.1), encoded by WP_092605919.1 or (WP_092606348.1 and WP_092606350.1) or (WP_092606700.1 and WP_092606703.1).
- ATP + Sedoheptulose 7-phosphate → ADP + H+ + Sedoheptulose 1,7-bisphosphate in the cytosol. Phosphofructokinase (s7p) (EC 2.7.1.11), encoded by WP_092609280.1 or WP_092613555.1.
- NADP+ + Beta D glucose 6 phosphate → 6-phospho-D-glucono-1,5-lactone + H+ + NADPH in the cytosol. Beta-D-Glucose-6-phosphate NADP+ 1-oxoreductase (EC 1.1.1.49), encoded by WP_092613829.1.
- D-Glucose 6-phosphate + NADP+ ⇌ 6-phospho-D-glucono-1,5-lactone + H+ + NADPH in the cytosol. Glucose 6-phosphate dehydrogenase (EC 1.1.1.49), encoded by WP_092605916.1 or WP_092613829.1.
- 6-phospho-D-glucono-1,5-lactone + H2O → 6-Phospho-D-gluconate + H+ in the cytosol. 6-phosphogluconolactonase (EC 3.1.1.31), encoded by WP_092608026.1.
- 6-Phospho-D-gluconate + NADP+ → CO2 + NADPH + D-Ribulose 5-phosphate in the cytosol. Phosphogluconate dehydrogenase (EC 1.1.1.44), encoded by WP_092609708.1 or WP_092613148.1.
- D-Ribulose 5-phosphate ⇌ D-Xylulose 5-phosphate in the cytosol. Ribulose 5-phosphate 3-epimerase (EC 5.1.3.1), encoded by WP_092612477.1.
- Alpha-D-Ribose 5-phosphate ⇌ D-Ribulose 5-phosphate in the cytosol. Ribose-5-phosphate isomerase (EC 5.3.1.6), encoded by WP_092610432.1.